Protein ubiquitination in Lipotes vexillifer

Class: Protein modification. Proteins placed by automatic annotation (unreviewed entries).

Member: small monomeric GTPase (EC 3.6.5.2). Genes: RAB40C (A0A340WWA3), RAB40B (A0A340X5M3)
  GTP + H2O = GDP + phosphate + H(+) [RHEA:19669]
Member: non-specific serine/threonine protein kinase (EC 2.7.11.1). Genes: DCAF1 (A0A340WWC3)
  L-threonyl-[protein] + ATP = O-phospho-L-threonyl-[protein] + ADP + H(+) [RHEA:46608]
  L-seryl-[protein] + ATP = O-phospho-L-seryl-[protein] + ADP + H(+) [RHEA:17989]
Member. Genes: PARP14 (A0A340WJK4)
  L-glutamyl-[protein] + NAD(+) = 5-O-(ADP-D-ribosyl)-L-glutamyl-[protein] + nicotinamide [RHEA:58224]
Other members. Genes: NEDD4 (A0A340WAA9), RNF114 (A0A340WAD7), ASB2 (A0A340WD68), LOC103090703 (A0A340WE56), RBCK1 (A0A340WEA8), DCAF11 (A0A340WEB9), SPSB4 (A0A340WEI1), SOCS4 (A0A340WEN2), ASB5 (A0A340WFZ2), ANAPC5 (A0A340WGP9), ITCH (A0A340WGR1), KLHL17 (A0A340WH61), LOC103086302 (A0A340WH81), MIB2 (A0A340WH91), HECW1 (A0A340WHQ0), ASB17 (A0A340WIS2), ANAPC4 (A0A340WJF9), CUL5 (A0A340WJJ4), HECW2 (A0A340WJX2), RNF43 (A0A340WK82), RNF146 (A0A340WK99), SIAH1 (A0A340WMD2), NEDD4L (A0A340WN83), LOC103083828 (A0A340WNG0), MIB1 (A0A340WNR7), DZIP3 (A0A340WP98), SMURF1 (A0A340WPD2), NEURL2 (A0A340WQA8), ASB14 (A0A340WQP6), HUWE1 (A0A340WQW1), RNF2 (A0A340WQW2), HECTD1 (A0A340WR86), TULP4 (A0A340WRG2), DTX3L (A0A340WRS0), CISH (A0A340WSM8), WWP2 (A0A340WSP5), CRBN (A0A340WSR9), CUL3 (A0A340WT14), ASB12 (A0A340WTA4), UBA1 (A0A340WTJ7), WSB1 (A0A340WU26), TRAF6 (A0A340WUE8), LOC103074582 (A0A340WUK1), RNF40 (A0A340WUW2), ASB4 (A0A340WV22), KLHL21 (A0A340WV78), TRIP12 (A0A340WWC2), SPSB3 (A0A340WX51), UHRF2 (A0A340WXC4), ASB1 (A0A340WZ45), ANAPC16 (A0A340WZH6), UBR3 (A0A340X054), RNF125 (A0A340X1P0), RNF185 (A0A340X1S0), KCTD21 (A0A340X218), SPSB1 (A0A340X240), DTX4 (A0A340X2G9), KLHL25 (A0A340X305), FBXO32 (A0A340X3F9), WSB2 (A0A340X3K0), CBL (A0A340X461), UBE4A (A0A340X497), RNF20 (A0A340X4G8), CHFR (A0A340X5B9), LOC103068893 (A0A340X5C6), RNF138 (A0A340X5G8), SMURF2 (A0A340X5K9), ASB16 (A0A340X7C5), RNF152 (A0A340X7N9), CBLL1 (A0A340X876), KCTD11 (A0A340X8C0), RNF170 (A0A340X924), UBR2 (A0A340XA40), UBE3A (A0A340XA94), SH3RF1 (A0A340XBI9), FBXO5 (A0A340XBJ8), UBAC1 (A0A340XC09), FBXO43 (A0A340XDX9), SIAH2 (A0A340XEA4), PRKN (A0A340XEJ6), SOCS5 (A0A340XF20), UBR1 (A0A340XFI2), RNF5 (A0A340XHK5), ASB7 (A0A340XHL6), CBLC (A0A340XI94), LTN1 (A0A340XIK0), KLHL22 (A0A340XIZ0), ANAPC2 (A0A340XJ70), WWP1 (A0A340XK60), PELI3 (A0A340XKP0), KEAP1 (A0A340XKV0), DDB1 (A0A340XLI0), PRPF19 (A0A340XLJ3), SOCS3 (A0A340XM04), ZNRF3 (A0A340XM62), RNF126 (A0A340XMG8), MARCHF4 (A0A340XNG1), UHRF1 (A0A340XP33), RING1 (A0A340XPC4), UBE4B (A0A340XPD4), SOCS6 (A0A340XPG7), SYVN1 (A0A340XPH1), RNF182 (A0A340XPS4), KLHL3 (A0A340XQ31), MYLIP (A0A340XQN7), CBLB (A0A340XQW8), RAD18 (A0A340XR30), CUL4B (A0A340XT11), SOCS1 (A0A340XUU3), ASB18 (A0A340XUY0), KLHL15 (A0A340XV29), PELI1 (A0A340XVH3), DCAF13 (A0A340XVI8), HERC2 (A0A340XWX2), ASB13 (A0A340XX02), LOC103079721 (A0A340XXF6), RNF168 (A0A340XXQ3), FBXL5 (A0A340XXU8), UBA7 (A0A340XY45), SIAH3 (A0A340XYR4), MKRN1 (A0A340XZ77), ASB3 (A0A340XZ81), SHARPIN (A0A340XZH3), MYCBP2 (A0A340XZN2), SPOP (A0A340Y0W7), SOCS7 (A0A340Y130), RNF8 (A0A340Y213), DTX3 (A0A340Y217), FBXO45 (A0A340Y2Q5), RNF41 (A0A340Y3E2), ASB9 (A0A340Y3Z1), CUL4A (A0A340Y421), KLHL36 (A0A340Y438), ASB11 (A0A340Y4H3), DTX2 (A0A340Y6K7), SOCS2 (A0A340Y7C2), FBXO25 (A0A340Y7G7), MARCHF9 (A0A340Y7I1), SPSB2 (A0A340Y8W1), RNF166 (A0A340Y9K3), FBXO31 (A0A340Y9N3), DTX1 (A0A340Y9W3), CUL1 (A0A340YA26), ASB8 (A0A340YA34), CUL2 (A0A340YCK0), TTC3 (A0A340YDP2), ASB6 (A0A340YDX0), ASB10 (A0A340YEM3), KLHL20 (A0A340YFH9), ASB15 (A0A340YFZ7), MKRN3 (A0A340YHC6), SKP1 (A0A340YID8)
